Signalling family: TENASCIN signalling
Organism: Danio rerio
Source: CellChatDB

Ligand -> receptor pairs (+ joins subunits):
tnc -> sdc4 (ecm-receptor; KEGG: mmu04512)
zmp:0000000846 -> sdc4 (ecm-receptor; KEGG: mmu04512)
tnr -> sdc4 (ecm-receptor; KEGG: mmu04512)
tnxba -> sdc4 (ecm-receptor; KEGG: mmu04512)
tnc -> ITGA8_ITGB1 (ecm-receptor; KEGG: mmu04512)
zmp:0000000846 -> ITGA8_ITGB1 (ecm-receptor; KEGG: mmu04512)
tnr -> ITGA8_ITGB1 (ecm-receptor; KEGG: mmu04512)
tnxba -> ITGA8_ITGB1 (ecm-receptor; KEGG: mmu04512)
tnc -> ITGA9_ITGB1 (ecm-receptor; KEGG: mmu04512)
zmp:0000000846 -> ITGA9_ITGB1 (ecm-receptor; KEGG: mmu04512)
tnr -> ITGA9_ITGB1 (ecm-receptor; KEGG: mmu04512)
tnxba -> ITGA9_ITGB1 (ecm-receptor; KEGG: mmu04512)
tnc -> itgav+itgb3b (ecm-receptor; KEGG: mmu04512)
zmp:0000000846 -> itgav+itgb3b (ecm-receptor; KEGG: mmu04512)
tnr -> itgav+itgb3b (ecm-receptor; KEGG: mmu04512)
tnxba -> itgav+itgb3b (ecm-receptor; KEGG: mmu04512)
tnc -> itgav+itgb3a (ecm-receptor; KEGG: mmu04512)
zmp:0000000846 -> itgav+itgb3a (ecm-receptor; KEGG: mmu04512)
tnr -> itgav+itgb3a (ecm-receptor; KEGG: mmu04512)
tnxba -> itgav+itgb3a (ecm-receptor; KEGG: mmu04512)
tnc -> itga2b+itgb3b (ecm-receptor; KEGG: mmu04512)
zmp:0000000846 -> itga2b+itgb3b (ecm-receptor; KEGG: mmu04512)
tnr -> itga2b+itgb3b (ecm-receptor; KEGG: mmu04512)
tnxba -> itga2b+itgb3b (ecm-receptor; KEGG: mmu04512)
tnc -> itga2b+itgb3a (ecm-receptor; KEGG: mmu04512)
zmp:0000000846 -> itga2b+itgb3a (ecm-receptor; KEGG: mmu04512)
tnr -> itga2b+itgb3a (ecm-receptor; KEGG: mmu04512)
tnxba -> itga2b+itgb3a (ecm-receptor; KEGG: mmu04512)
tnc -> itgav+itgb6 (ecm-receptor; KEGG: mmu04512)
zmp:0000000846 -> itgav+itgb6 (ecm-receptor; KEGG: mmu04512)
tnr -> itgav+itgb6 (ecm-receptor; KEGG: mmu04512)
tnxba -> itgav+itgb6 (ecm-receptor; KEGG: mmu04512)

Ligand-side genes: tnc; tnr; tnxba; zmp:0000000846
Receptor genes: ITGA8_ITGB1; ITGA9_ITGB1; itga2b; itgav; itgb3a; itgb3b; itgb6; sdc4